STK33
Organism: Homo sapiens
Evidence: text mining, prediction, high-throughput screens or automatic expansion of pathway diagrams; not curated as such by hand
Identifier: Q9BYT3
Protein name: Serine/threonine-protein kinase 33

Text-mined or predicted regulation:
1. Transcription factors without a cited paper, each regulates transcription of STK33: CEBPA, CTCF, E2F4, EGR1, ESR1, FOXA1, GATA3, HNF4A, STAT1, TFAP2C, ZNF263 [PAZAR, DoRothEA confidence D]